A KEGG organism pathway
Organism: Sceloporus undulatus (fence lizard) (Eukaryotes > Animals > Reptiles > Squamata)
Projected from a reference pathway through KEGG orthologs, so not all of it need apply to this organism.

[Interactions and regulation (reference wiring, genes placed by orthology)]
CASP3 activates XKR8 group (XKR8, XKR9, XKR7, XKR4, XKR6).
CASP3 inhibits ATP8A2 group (ATP8A2, ATP8A1, ATP11C, ATP11B, ATP11A).
XKR8 group binds BSG.
XKR8 group changes state to Phosphatidylserine.
Phosphatidylserine binds MFGE8, GAS6, 121917185 [PROS1]/121917232 [PROS1], 121929579 [ADGRB1], 121920369 [TIMD4] and STAB1/STAB2.
MFGE8 binds ITGAV.
ITGAV binds ITGB3/ITGB5.
ITGB3/ITGB5 binds PTK2.
PTK2 phosphorylates BCAR1.
BCAR1 binds CRK/CRKL/121932763 [CRK].
CRK/CRKL/121932763 [CRK] activates DOCK1 by binding.
DOCK1 activates RAC1.
RAC1 activates ABCA1/121937012 [ABCA1].
GAS6 binds MERTK, 121917549 [AXL]/121917602 [AXL] and TYRO3.
MERTK indirectly activates MAPK3/MAPK1.
MAPK3/MAPK1 indirectly induces expression of PTGS2 and ATP2A2/ATP2A1/121917146 [ATP2A].
PTGS2 indirectly activates Prostaglandin E2.
Prostaglandin E2 activates PTGER2/PTGER4.
PTGER2/PTGER4 indirectly activates CREB1.
CREB1 induces expression of 121917546 [TGFB1]/121917598 [TGFB1].
ATP2A2/ATP2A1/121917146 [ATP2A] indirectly inhibits CAMK2B group (CAMK2B, CAMK2G, CAMK2A, CAMK2D).
CAMK2B group phosphorylates MAPK14 group (MAPK14, MAPK13, MAPK11, MAPK12).
MAPK14 group phosphorylates MAPKAPK2.
MAPKAPK2 changes state to ALOX5 (phosphorylation).
121917549 [AXL]/121917602 [AXL] binds ELMO1.
ELMO1 binds DOCK1.
TYRO3 binds ELMO1.
121917185 [PROS1]/121917232 [PROS1] binds MERTK and TYRO3.
121929579 [ADGRB1] binds ELMO1.
121920369 [TIMD4] activates RAC1.
STAB1/STAB2 binds GULP1.
GULP1 activates RAC1.
ATP8A2 group binds CDC50A/CDC50B.
ATP8A2 group changes state to Phosphatidylserine.
ATP binds P2RY2/P2RY6/P2RY12.
UTP binds P2RY2/P2RY6/P2RY12.
Sphingosine 1-phosphate binds S1PR1.
S1PR1 activates NFATC2 group (NFATC2, NFATC1, NFATC3, NFATC4).
NFATC2 group induces expression of HIF1A/ARNT.
HIF1A/ARNT induces expression of 121933283 [EPO]/121933948 [EPO].
121933283 [EPO]/121933948 [EPO] binds EPOR.
EPOR activates JAK2.
JAK2 phosphorylates MAPK3/MAPK1.
MAPK3/MAPK1 activates CEBPB.
CEBPB induces expression of PPARG.
PPARG binds RXRA.
PPARG induces expression of MERTK, GAS6, MFGE8 and CD36.
CX3CL1 binds CX3CR1.
CX3CR1 indirectly induces expression of MERTK.
THBS1 binds CD36.
CD36 indirectly activates MAP2K1/MAP2K2/121921221 [MAP2K2].
MAP2K1/MAP2K2/121921221 [MAP2K2] phosphorylates MAPK3/MAPK1.
ANO6 group (ANO6, ANO3, ANO4, ANO5, ANO7, ANO9, 121936575 [ANO7]) changes state to Phosphatidylserine.
CALR/121927533 [CALR]/121917716 [CALR] binds LRP1 and C1QA/C1QB/C1QC.
C1QA/C1QB/C1QC binds LRP1 and SCARF1.
LRP1 binds GULP1.
SCARF1 binds GULP1.
121917205 [CD47]/121917250 [CD47] binds 121929286 [SIRPA_B1_G].
121929286 [SIRPA_B1_G] activates 121922064 [PTPN6], PTPN11/121937372 [PTPN11] and PECAM1.
PECAM1 activates 121922064 [PTPN6].
PECAM1 binds PECAM1.
ADAM17 group (ADAM17, ADAM10, ADAM9, 121936559 [ADAM10], 121925915 [ADAM9]) inhibits MERTK.
MEGF11/MEGF10 binds C1QA/C1QB/C1QC and GULP1.
RAB5A/RAB5B/RAB5C binds TGFBRAP1 group (TGFBRAP1, VPS8, VPS11, VPS16, VPS18, VPS33A).
S-Adenosyl-L-methionine activates DNMT3A.
DNMT3A indirectly inhibits DUSP7 group (DUSP7, DUSP8, DUSP5, DUSP4, DUSP16, DUSP2).
DUSP7 group inhibits MAPK3/MAPK1.
NAD+ activates SIRT1.
SIRT1 activates PBX1.
PBX1 induces expression of IL10.
SLC66A1/121927128 [PQLC2] changes state to L-Arginine.
VPS11 group (VPS11, VPS16, VPS18, VPS33A, VPS39, VPS41) binds RAB7A/RAB7B/121924308 [RAB7A].
121924681 [LIPA] group (121924681 [LIPA], 121925331 [LIPA], 121925784 [LIPA], 121925896 [LIPA], 121926839 [LIPA], 121927011 [LIPA]) activates NR1H3/NR1H2 and PPARG.
NR1H3/NR1H2 induces expression of ABCA1/121937012 [ABCA1] and 121917546 [TGFB1]/121917598 [TGFB1].
PLA2G15 activates PPARG.

[Genes]
CASP3 (121930895): caspase-3 [K02187; EC 3.4.22.56]
121934729: caspase 7 [K04397; EC 3.4.22.60]
CASP7 (121925218): caspase-7 isoform X1 [K04397; EC 3.4.22.60]
121916819: caspase-1-like [K01370; EC 3.4.22.36]
PANX1 (121926656): LOW QUALITY PROTEIN: pannexin-1 [K03443]
P2RY2 (121925777): P2Y purinoceptor 2 [K04269]
P2RY6 (121925766): P2Y purinoceptor 6 [K04272]
P2RY12 (121926817): P2Y purinoceptor 12 [K04298]
SPHK2 (121933175): sphingosine kinase 2 [K04718; EC 2.7.1.91]
SPHK1 (121921036): sphingosine kinase 1 [K04718; EC 2.7.1.91]
S1PR1 (121929330): sphingosine 1-phosphate receptor 1 [K04288]
ABCA1 (121923340): phospholipid-transporting ATPase ABCA1 [K05641]
121937012: phospholipid-transporting ATPase ABCA1-like [K05641]
GPR132 (121918428): probable G-protein coupled receptor 132 [K08426]
ADAM17 (121927898): disintegrin and metalloproteinase domain-containing protein 17 isoform X1 [K06059; EC 3.4.24.86]
ADAM10 (121932590): disintegrin and metalloproteinase domain-containing protein 10 isoform X1 [K06704; EC 3.4.24.81]
121936559: disintegrin and metalloproteinase domain-containing protein 10-like [K06704; EC 3.4.24.81]
CX3CL1 (121914592): fractalkine isoform X1 [K05508]
CX3CR1 (121934765): CX3C chemokine receptor 1 isoform X1 [K04192]
NFATC2 (121929948): nuclear factor of activated T-cells, cytoplasmic 2 [K17332]
NFATC1 (121927622): nuclear factor of activated T-cells, cytoplasmic 1 isoform X1 [K04446]
NFATC3 (121937577): nuclear factor of activated T-cells, cytoplasmic 3 isoform X1 [K17333]
NFATC4 (121935625): nuclear factor of activated T-cells, cytoplasmic 4 isoform X1 [K17334]
HIF1A (121927190): LOW QUALITY PROTEIN: hypoxia-inducible factor 1-alpha [K08268]
ARNT (121916247): aryl hydrocarbon receptor nuclear translocator isoform X1 [K09097]
121933283: erythropoietin-like isoform X1 [K05437]
121933948: uncharacterized protein LOC121933948 [K05437]
EPOR (121923418): erythropoietin receptor [K05079]
JAK2 (121921762): tyrosine-protein kinase JAK2 [K04447; EC 2.7.10.2]
MAPK3 (121932739): mitogen-activated protein kinase 3 [K04371; EC 2.7.11.24]
MAPK1 (121916521): mitogen-activated protein kinase 1 [K04371; EC 2.7.11.24]
CEBPB (121927914): CCAAT/enhancer-binding protein beta [K10048]
PPARG (121923490): peroxisome proliferator-activated receptor gamma [K08530]
RXRA (121936176): retinoic acid receptor RXR-alpha isoform X1 [K08524]
MFGE8 (121935118): lactadherin isoform X1 [K17253]
GAS6 (121925323): growth arrest-specific protein 6 [K05464]
MERTK (121922512): tyrosine-protein kinase Mer isoform X1 [K05117; EC 2.7.10.1]
CD36 (121930698): platelet glycoprotein 4 [K06259]
THBS1 (121929146): thrombospondin-1 isoform X1 [K16857]
MAP2K1 (121934449): dual specificity mitogen-activated protein kinase kinase 1 [K04368; EC 2.7.12.2]
121921221: dual specificity mitogen-activated protein kinase kinase 2 [K04369; EC 2.7.12.2]
MAP2K2 (121936502): dual specificity mitogen-activated protein kinase kinase 2 [K04369; EC 2.7.12.2]
PTGS2 (121930072): prostaglandin G/H synthase 2 [K11987; EC 1.14.99.1]
PTGER2 (121927244): prostaglandin E2 receptor EP2 subtype [K04259]
PTGER4 (121924160): prostaglandin E2 receptor EP4 subtype [K04261]
DNMT3A (121920028): DNA (cytosine-5)-methyltransferase 3A isoform X1 [K17398; EC 2.1.1.37]
CREB1 (121933278): cyclic AMP-responsive element-binding protein 1 isoform X1 [K05870]
121917546: transforming growth factor beta-1 [K13375]
121917598: transforming growth factor beta-1 [K13375]
ATP2A2 (121916721): sarcoplasmic/endoplasmic reticulum calcium ATPase 2 isoform X1 [K05853; EC 7.2.2.10]
121917146: sarcoplasmic/endoplasmic reticulum calcium ATPase 3 [K05853; EC 7.2.2.10]
ATP2A1 (121934249): sarcoplasmic/endoplasmic reticulum calcium ATPase 1 isoform X1 [K05853; EC 7.2.2.10]
CAMK2B (121935466): calcium/calmodulin-dependent protein kinase type II subunit beta isoform X1 [K04515; EC 2.7.11.17]
CAMK2G (121925870): calcium/calmodulin-dependent protein kinase type II subunit gamma [K04515; EC 2.7.11.17]
CAMK2A (121921364): calcium/calmodulin-dependent protein kinase type II subunit alpha isoform X1 [K04515; EC 2.7.11.17]
CAMK2D (121931840): calcium/calmodulin-dependent protein kinase type II subunit delta isoform X1 [K04515; EC 2.7.11.17]
MAPK14 (121928200): mitogen-activated protein kinase 14 isoform X1 [K04441; EC 2.7.11.24]
MAPK13 (121929971): mitogen-activated protein kinase 13 isoform X1 [K04441; EC 2.7.11.24]
MAPK11 (121930696): mitogen-activated protein kinase 11 isoform X1 [K04441; EC 2.7.11.24]
MAPK12 (121930697): mitogen-activated protein kinase 12 isoform X1 [K04441; EC 2.7.11.24]
MAPKAPK2 (121928398): MAP kinase-activated protein kinase 2 [K04443; EC 2.7.11.1]
ALOX5 (121927518): polyunsaturated fatty acid 5-lipoxygenase [K00461; EC 1.13.11.34]
DUSP7 (121922931): dual specificity protein phosphatase 7 [K04459; EC 3.1.3.16, 3.1.3.48]
DUSP8 (121919616): dual specificity protein phosphatase 8 isoform X1 [K04459; EC 3.1.3.16, 3.1.3.48]
DUSP5 (121924880): dual specificity protein phosphatase 5 [K04459; EC 3.1.3.16, 3.1.3.48]
DUSP4 (121920567): dual specificity protein phosphatase 4 [K04459; EC 3.1.3.16, 3.1.3.48]
DUSP16 (121931008): dual specificity protein phosphatase 16 [K04459; EC 3.1.3.16, 3.1.3.48]
DUSP2 (121932412): dual specificity protein phosphatase 2 [K04459; EC 3.1.3.16, 3.1.3.48]
ANO6 (121931000): anoctamin-6 isoform X1 [K19500]
ANO3 (121919639): anoctamin-3 isoform X1 [K19498]
ANO4 (121931518): anoctamin-4 isoform X1 [K19499]
ANO5 (121915777): anoctamin-5 isoform X1 [K19480]
121936575: anoctamin-7-like isoform X1 [K19501]
ANO7 (121926591): anoctamin-7 [K19501]
ANO9 (121929735): anoctamin-9 isoform X1 [K19503]
BSG (121936555): basigin [K06535]
XKR8 (121915497): XK-related protein 8 [K26813]
XKR9 (121929605): XK-related protein 9 isoform X1 [K26814]
XKR7 (121928836): XK-related protein 7 [K26811]
XKR4 (121930102): XK-related protein 4 [K26811]
XKR6 (121929920): XK-related protein 6 [K26811]
ATP8A2 (121925210): phospholipid-transporting ATPase IB [K14802; EC 7.6.2.1]
ATP8A1 (121930741): phospholipid-transporting ATPase IA isoform X1 [K14802; EC 7.6.2.1]
ATP11C (121937226): phospholipid-transporting ATPase IG isoform X1 [K26934; EC 7.6.2.1]
ATP11B (121924795): phospholipid-transporting ATPase IF isoform X1 [K26934; EC 7.6.2.1]
ATP11A (121925840): phospholipid-transporting ATPase IH [K26934; EC 7.6.2.1]
CDC50A (121932923): cell cycle control protein 50A [K26935]
CDC50B (121914546): cell cycle control protein 50B [K26935]
121917185: vitamin K-dependent protein S-like [K03908]
121917232: vitamin K-dependent protein S-like [K03908]
ITGAV (121929473): integrin alpha-V isoform X1 [K06487]
ITGB3 (121934741): integrin beta-3 isoform X1 [K06493]
ITGB5 (121923162): integrin beta-5 isoform X1 [K06588]
121917549: LOW QUALITY PROTEIN: tyrosine-protein kinase receptor UFO-like [K05115; EC 2.7.10.1]
121917602: LOW QUALITY PROTEIN: tyrosine-protein kinase receptor UFO-like [K05115; EC 2.7.10.1]
TYRO3 (121919234): tyrosine-protein kinase receptor TYRO3 [K05116; EC 2.7.10.1]
121929579: adhesion G protein-coupled receptor B1-like isoform X1 [K04596]
121920369: uncharacterized protein LOC121920369 [K26936]
STAB1 (121923498): stabilin-1 isoform X1 [K19020]
STAB2 (121930585): stabilin-2 isoform X1 [K19013]
PTK2 (121928719): focal adhesion kinase 1 isoform X1 [K05725; EC 2.7.10.2]
BCAR1 (121937506): breast cancer anti-estrogen resistance protein 1 isoform X1 [K05726]
121932763: crk-like protein [K04438]
CRK (121917039): adapter molecule crk [K04438]
CRKL (121917981): crk-like protein [K04438]
ELMO1 (121934710): engulfment and cell motility protein 1 isoform X1 [K12366]
DOCK1 (121927273): dedicator of cytokinesis protein 1 isoform X1 [K13708]
RAC1 (121914295): ras-related C3 botulinum toxin substrate 1 [K04392]
ADAM9 (121934819): disintegrin and metalloproteinase domain-containing protein 9 [K06834; EC 3.4.24.-]
121925915: disintegrin and metalloproteinase domain-containing protein 9-like [K06834; EC 3.4.24.-]
CALR (121922354): calreticulin [K08057]
121927533: calreticulin-like isoform X1 [K08057]
121917716: calreticulin-like [K08057]
C1QA (121936717): complement C1q subcomponent subunit A [K03986]
C1QB (121936686): complement C1q subcomponent subunit B [K03987]
C1QC (121936660): complement C1q subcomponent subunit C [K03988]
LRP1 (121920471): prolow-density lipoprotein receptor-related protein 1 [K04550]
MEGF11 (121934442): multiple epidermal growth factor-like domains protein 11 isoform X1 [K24068]
MEGF10 (121924112): multiple epidermal growth factor-like domains protein 10 isoform X1 [K24068]
SCARF1 (121917100): scavenger receptor class F member 1 isoform X1 [K24318]
GULP1 (121934149): PTB domain-containing engulfment adapter protein 1 isoform X1 [K23285]
RAB17 (121919525): ras-related protein Rab-17 isoform X1 [K07909]
RAB5A (121934513): ras-related protein Rab-5A [K07887]
RAB5B (121921421): ras-related protein Rab-5B [K07888]
RAB5C (121934553): ras-related protein Rab-5C [K07889]
TGFBRAP1 (121925267): transforming growth factor-beta receptor-associated protein 1 isoform X1 [K20177]
VPS8 (121925574): vacuolar protein sorting-associated protein 8 homolog isoform X1 [K20178]
VPS11 (121934186): vacuolar protein sorting-associated protein 11 homolog [K20179]
VPS16 (121931961): vacuolar protein sorting-associated protein 16 homolog [K20180]
VPS18 (121919017): LOW QUALITY PROTEIN: vacuolar protein sorting-associated protein 18 homolog [K20181]
VPS33A (121916636): vacuolar protein sorting-associated protein 33A [K20182]
RAB14 (121937032): ras-related protein Rab-14 [K07881]
VPS39 (121936688): vam6/Vps39-like protein isoform X1 [K20183]
VPS41 (121934179): vacuolar protein sorting-associated protein 41 homolog [K20184]
RAB7A (121922071): ras-related protein Rab-7a [K07897; EC 3.6.5.2]
121924308: Ras-related protein Rab-7A [K07897; EC 3.6.5.2]
RAB7B (121929461): ras-related protein Rab-7b isoform X1 [K07898]
121927128: lysosomal amino acid transporter 1 homolog [K23678]
SLC66A1 (121936142): lysosomal amino acid transporter 1 homolog [K23678]
ARG2 (121915035): arginase-2, mitochondrial [K01476; EC 3.5.3.1]
ODC1 (121915769): ornithine decarboxylase [K01581; EC 4.1.1.17]
CH25H (121926373): cholesterol 25-hydroxylase [K10223; EC 1.14.99.38]
NR1H3 (121922620): oxysterols receptor LXR-alpha isoform X1 [K08536]
NR1H2 (121935344): oxysterols receptor LXR-beta isoform X1 [K08535]
CPT1A (121924351): carnitine O-palmitoyltransferase 1, liver isoform isoform X1 [K08765; EC 2.3.1.21]
CPT1C (121935133): LOW QUALITY PROTEIN: carnitine O-palmitoyltransferase 1, brain isoform [K08765; EC 2.3.1.21]
CPT1B (121932122): carnitine O-palmitoyltransferase 1, muscle isoform [K19523; EC 2.3.1.21]
121914703: ubiquinol-cytochrome c reductase iron-sulfur subunit [K00411; EC 7.1.1.8]
SIRT1 (121926399): NAD-dependent protein deacetylase sirtuin-1 isoform X1 [K11411; EC 2.3.1.286]
PBX1 (121928436): pre-B-cell leukemia transcription factor 1 isoform X1 [K09355]
IL10 (121927618): interleukin-10 [K05443]
121924681: lysosomal acid lipase/cholesteryl ester hydrolase [K01052; EC 3.1.1.13]
121925331: lysosomal acid lipase/cholesteryl ester hydrolase [K01052; EC 3.1.1.13]
121925784: lysosomal acid lipase/cholesteryl ester hydrolase [K01052; EC 3.1.1.13]
121925896: lysosomal acid lipase/cholesteryl ester hydrolase [K01052; EC 3.1.1.13]
121926839: lysosomal acid lipase/cholesteryl ester hydrolase [K01052; EC 3.1.1.13]
121927011: lysosomal acid lipase/cholesteryl ester hydrolase [K01052; EC 3.1.1.13]
PLA2G15 (121914148): phospholipase A2 group XV [K06129; EC 3.1.1.5]
SLC2A1 (121936249): solute carrier family 2, facilitated glucose transporter member 1 isoform X1 [K07299]
SLC16A1 (121927837): monocarboxylate transporter 1 isoform X1 [K08179]
121928903: serine/threonine-protein kinase Sgk1 isoform X1 [K13302; EC 2.7.11.1]
121917205: leukocyte surface antigen CD47-like isoform X1 [K06266]
121917250: leukocyte surface antigen CD47-like isoform X1 [K06266]
PECAM1 (121922806): platelet endothelial cell adhesion molecule isoform X1 [K06471]
121929286: tyrosine-protein phosphatase non-receptor type substrate 1-like isoform X1 [K06551]
121922064: tyrosine-protein phosphatase non-receptor type 6-like isoform X1 [K05697; EC 3.1.3.48]
PTPN11 (121916573): tyrosine-protein phosphatase non-receptor type 11 [K07293; EC 3.1.3.48]
121937372: tyrosine-protein phosphatase non-receptor type 11-like isoform X1 [K07293; EC 3.1.3.48]

[Compounds on the reference map, across all species]
ATP; NAD+; S-Adenosyl-L-methionine; D-Glucose; L-Arginine; L-Methionine; UTP; L-Ornithine; Putrescine; Fatty acid; (S)-Lactate; Cholesterol; Prostaglandin E2; Cholesterol ester; Phosphatidylserine; 1-Acyl-sn-glycero-3-phosphocholine; Sphingosine 1-phosphate; Lipoxin A4; 25-Hydroxycholesterol; Cholest-5-ene-3beta,26-diol; Resolvin D1

This pathway is Efferocytosis - Sceloporus undulatus (fence lizard).
KEGG pathway sund04148
Class: Cellular Processes > Transport and catabolism

[Related pathways]
Glycolysis / Gluconeogenesis; Autophagy - animal; Phagosome
